Metabolism of xenobiotics by cytochrome P450 in Ornithinibacillus massiliensis
Subsystem of 1944633.3 (emmamglass/ProbioticsAndWomensHealth), a genome-scale metabolic model of Ornithinibacillus massiliensis. It holds 20 reactions and 9 genes.
The model file names no subsystems; reactions are grouped by the subsystem or pathway that their identifiers have in BiGG, VMH, KEGG or MetaCyc, so a group may be only a fragment of its pathway.
Identifiers like sas:SAS0873 are KEGG genes, often of other species, which seem to stand in for this genome's matching genes.

reaction | equation | compartment | EC | gene rule | PMID
glutathione-S-transferase | 2,3-Epoxyaflatoxin B1 + GSH <-> Aflatoxin B1exo-8,9-epoxide-GSH | cytosol | 2.5.1.18 | sas:SAS0873 | -
1,1-Dichloroethylene-Epoxide:Glutathione S-(Chloroepoxyethyl)Transferase [2-(S-Glutathionyl)Acetyl-Chloride-Forming] | 2,2-Dichlorooxirane + GSH <-> 2-(S-Glutathionyl)acetyl chloride + H+ + Cl- | cytosol | 2.5.1.18 | sas:SAS0873 | -
Trichloroethene:Glutathione S-(1,2-Dichlorovinyl)Transferase | GSH + TCE <-> DCVG + H+ + Cl- | cytosol | 2.5.1.18 | sas:SAS0873 | -
2-(S-Glutathionyl)Acetyl-Chloride:Glutathione 2-(S-Glutathionyl)Acetyltransferase | GSH + 2-(S-Glutathionyl)acetyl chloride <-> 2-(S-Glutathionyl)acetyl glutathione + H+ + Cl- | cytosol | 2.5.1.18 | sas:SAS0873 | -
Chloroacetyl-Chloride:Glutathione S-Chloroacetyltransferase | Chloroacetyl chloride + GSH <-> S-(2-Chloroacetyl)glutathione + H+ + Cl- | cytosol | 2.5.1.18 | sas:SAS0873 | -
1-Nitro-5-Hydroxy-6-Glutathionyl-5,6-Dihydronaphthalene Glutathione-Lyase (Epoxide-Forming) | 1-Nitronaphthalene-5,6-oxide + GSH <-> 1-Nitro-5-hydroxy-6-glutathionyl-5,6-dihydronaphthalene | cytosol | 2.5.1.18 | sas:SAS0873 | -
1-Nitro-7-Hydroxy-8-Glutathionyl-7,8-Dihydronaphthalene Glutathione-Lyase (Epoxide-Forming) | 1-Nitronaphthalene-7,8-oxide + GSH <-> 1-Nitro-7-hydroxy-8-glutathionyl-7,8-dihydronaphthalene | cytosol | 2.5.1.18 | sas:SAS0873 | -
2,3-Dihydro-2-S-Glutathionyl-3-Hydroxy Bromobenzene Glutathione-Lyase (Epoxide-Forming) | Bromobenzene-2,3-oxide + GSH <-> 2,3-Dihydro-2-S-glutathionyl-3-hydroxy bromobenzene | cytosol | 2.5.1.18 | sas:SAS0873 | -
7,8-dihydro-7-hydroxy-8-S-glutathionyl-benzo[a]pyrene hydrolase | Benzo[a]pyrene-cis-7,8-dihydrodiol + GSH <-> 7,8-Dihydro-7-hydroxy-8-S-glutathionyl-benzo[a]pyrene + H2O | cytosol | 2.5.1.18 | sas:SAS0873 | -
(1S)-Hydroxy-(2S)-Glutathionyl-1,2-Dihydronaphthalene Glutathione-Lyase (Epoxide-Forming) | (1S,2R)-Naphthalene epoxide + GSH <-> (1S)-Hydroxy-(2S)-glutathionyl-1,2-dihydronaphthalene | cytosol | 2.5.1.18 | sas:SAS0873 | -
S-(2,2-Dichloro-1-Hydroxy)Ethyl-Glutathione 2,2-Dichloroacetaldehyde-Lyase (Glutathione-Forming) | 2,2-Dichloroacetaldehyde + GSH <-> S-(2,2-Dichloro-1-hydroxy)ethyl glutathione | cytosol | 2.5.1.18 | sas:SAS0873 | -
4,5-Dihydro-4-Hydroxy-5-S-Glutathionyl-Benzo[A]Pyrene Glutathione-Lyase (Epoxide-Forming) | Benzo[a]pyrene-4,5-oxide + GSH <-> 4,5-Dihydro-4-hydroxy-5-S-glutathionyl-benzo[a]pyrene | cytosol | 2.5.1.18 | sas:SAS0873 | -
2-Bromoacetaldehyde:Glutathione S-(Formylmethyl)Transferase | 2-Bromoacetaldehyde + GSH <-> HBr + S-(Formylmethyl)glutathione + H+ | cytosol | 2.5.1.18 | sas:SAS0873 | -
1,2-Dibromoethane:Glutathione Ethylenetransferase | 1,2-Dibromoethane + GSH <-> Glutathione episulfonium ion + H+ + 2 HBr | cytosol | 2.5.1.18 | sas:SAS0873 | -
(1R)-Glutathionyl-(2R)-Hydroxy-1,2-Dihydronaphthalene Glutathione-Lyase (Epoxide-Forming) | GSH + (1S,2R)-Naphthalene epoxide <-> (1R)-Glutathionyl-(2R)-hydroxy-1,2-dihydronaphthalene | cytosol | 2.5.1.18 | sas:SAS0873 | -
3,4-Dihydro-3-Hydroxy-4-S-Glutathionyl Bromobenzene Glutathione-Lyase (Epoxide-Forming) | Bromobenzene-3,4-oxide + GSH <-> 3,4-Dihydro-3-hydroxy-4-S-glutathionyl bromobenzene | cytosol | 2.5.1.18 | sas:SAS0873 | -
1-Nitro-5-Glutathionyl-6-Hydroxy-5,6-Dihydronaphthalene Glutathione-Lyase (Epoxide-Forming) | GSH + 1-Nitronaphthalene-5,6-oxide <-> 1-Nitro-5-glutathionyl-6-hydroxy-5,6-dihydronaphthalene | cytosol | 2.5.1.18 | sas:SAS0873 | -
(1R)-Hydroxy-(2R)-Glutathionyl-1,2-Dihydronaphthalene Glutathione-Lyase (Epoxide-Forming) | (1R,2S)-Naphthalene epoxide + GSH <-> (1R)-Hydroxy-(2R)-glutathionyl-1,2-dihydronaphthalene | cytosol | 2.5.1.18 | sas:SAS0873 | -
1-Nitro-7-Glutathionyl-8-Hydroxy-7,8-Dihydronaphthalene Glutathione-Lyase (Epoxide-Forming) | GSH + 1-Nitronaphthalene-7,8-oxide <-> 1-Nitro-7-glutathionyl-8-hydroxy-7,8-dihydronaphthalene | cytosol | 2.5.1.18 | sas:SAS0873 | -
Trichloroethanol:NAD+ oxidoreductase | Chloral hydrate + NADH + H+ <-> Trichloroethanol + H2O + NAD | cytosol | 1.1.1.1 | bbr:BB0342 or ocn:CUC15_03610 or btk:BT9727_0165 or ret:RHE_CH02474 or btk:BT9727_3273 or bkw:BkAM31D_07355 or hya:HY04AAS1_1631 or reh:H16_B1699 | -

Genes: sas:SAS0873, bbr:BB0342, ocn:CUC15_03610, btk:BT9727_0165, ret:RHE_CH02474, btk:BT9727_3273, bkw:BkAM31D_07355, hya:HY04AAS1_1631, reh:H16_B1699